One subsystem of 280871.6 (emmamglass/ProbioticsAndWomensHealth), a genome-scale metabolic model of Mycolicibacterium llatzerense: 7 reactions and 44 genes.
The model file names no subsystems; reactions are grouped by the subsystem or pathway that their identifiers have in BiGG, VMH, KEGG or MetaCyc, so a group may be only a fragment of its pathway.
Gene identifiers with a prefix, such as htr:EPV75_06285, appear to be sequence matches in KEGG and can belong to other species.

reaction | equation | compartment | EC | gene rule | PMID
N-cyclohexylformamide hydro-lyase | N-Cyclohexylformamide + H+ ⇌ Cyclohexyl isocyanide + H2O | cytosol | 4.2.1.103 | htr:EPV75_06285 or dko:I596_3290 or mabl:MMASJCM_0860 or asui:ASUIS_1800 or mdx:BTO20_34100 | -
Cyclohexanone,Nadph:Oxygen Oxidoreductase (6-Hydroxylating 1,2-Lactonizing) | Cyclohexanone + NADPH + O2 + H+ → 2-Oxepanone + H2O + NADP | cytosol | 1.14.13.22 | aci:ACIAD2339 or mshg:MSG_00343 or mjd:JDM601_3522 or mjd:JDM601_0116 or scl:sce4944 or pla:Plav_1165 or rha:RHA1_ro09035 or mdu:MDUV_11450 or mbb:BCG_1454c or msa:Mycsm_02390 | -
epsilon-Caprolactone lactonohydrolase | 2-Oxepanone + H2O → 6-Hydroxyhexanoate + H+ | cytosol | 3.1.1.-, 3.1.1.17 | pseq:AD006_00085 or mste:MSTE_01521 or sco:SCO3415 or nad:NCTC11293_04103 or nbr:O3I_035600 or mrh:MycrhN_5657 or brc:BCCGELA001_30945 or mft:XA26_49440 or nad:NCTC11293_04383 or mass:CR152_09365 or miz:BAB75_04735 or lmoi:VV02_08280 or mgk:FSB76_22210 or mter:4434518_03885 or dal:Dalk_2056 or pre:PCA10_22420 or mex:Mext_1328 or svl:Strvi_8470 or brc:BCCGELA001_11680 or pmob:HG718_02890 or myv:G155_10735 or lmoi:VV02_16325 or mid:MIP_04719 | -
rxn04472 | 2-Hydroxycyclohexan-1-one + NADPH + O2 + H+ → 1-Oxa-2-oxo-3-hydroxycycloheptane + H2O + NADP | cytosol | 1.14.13.22 | aci:ACIAD2339 or mshg:MSG_00343 or mjd:JDM601_3522 or mjd:JDM601_0116 or scl:sce4944 or pla:Plav_1165 or rha:RHA1_ro09035 or mdu:MDUV_11450 or mbb:BCG_1454c or msa:Mycsm_02390 | -
rxn04754 | Cyclohexane + NADH + O2 + H+ → Hexalin + H2O + NAD | cytosol | 1.14.15.- | mft:XA26_18780 or amyc:CU254_34530 or mcb:Mycch_2783 or myn:MyAD_00360 | -
cyclohexanol:NAD+ oxidoreductase | Cyclohexanone + NADH + H+ ⇌ Hexalin + NAD | cytosol | 1.1.1.245, 1.1.1.90 | paby:Ga0080574_TMP217 | -
dicarboxylate acyl-coa dehydrogenase (c6:0) | FADH2 + 5-Carboxy-2-pentenoyl-CoA → Adipyl-CoA + FAD | cytosol | 1.3.99.- | myn:MyAD_09900 | -

Genes: htr:EPV75_06285, dko:I596_3290, mabl:MMASJCM_0860, asui:ASUIS_1800, mdx:BTO20_34100, pseq:AD006_00085, mste:MSTE_01521, sco:SCO3415, nad:NCTC11293_04103, nbr:O3I_035600, mrh:MycrhN_5657, brc:BCCGELA001_30945, mft:XA26_49440, nad:NCTC11293_04383, mass:CR152_09365, miz:BAB75_04735, lmoi:VV02_08280, mgk:FSB76_22210, mter:4434518_03885, dal:Dalk_2056, pre:PCA10_22420, mex:Mext_1328, svl:Strvi_8470, brc:BCCGELA001_11680, pmob:HG718_02890, myv:G155_10735, lmoi:VV02_16325, mid:MIP_04719, aci:ACIAD2339, mshg:MSG_00343, mjd:JDM601_3522, mjd:JDM601_0116, scl:sce4944, pla:Plav_1165, rha:RHA1_ro09035, mdu:MDUV_11450, mbb:BCG_1454c, msa:Mycsm_02390, mft:XA26_18780, amyc:CU254_34530, mcb:Mycch_2783, myn:MyAD_00360, myn:MyAD_09900, paby:Ga0080574_TMP217

Subsystem: Caprolactam degradation